# Ascorbate and aldarate metabolism - Caldilinea aerophila
KEGG pathway cap00053
Organism: Caldilinea aerophila (Prokaryotes > Bacteria > Chloroflexota > Caldilinea)
Genes are placed on KEGG's reference pathway by orthology. The organism may not use every step.
Class: Metabolism > Carbohydrate metabolism

Reactions
* UDP-glucose => UDP-glucuronate. UDP-glucose + H2O + 2 NAD+ <=> UDP-glucuronate + 2 NADH + 2 H+ (R00286, EC 1.1.1.22). Catalysed by UDPglucose 6-dehydrogenase: CLDAP_35420.
* D-Glucuronate <=> L-Gulonate. L-Gulonate + NADP+ <=> D-Glucuronate + NADPH + H+ (R01481, EC 1.1.1.2). Catalysed by alcohol dehydrogenase (NADP+): CLDAP_17920.
* L-Gulonate <=> L-Gulono-1,4-lactone. L-Gulono-1,4-lactone + H2O <=> L-Gulonate (R02933, EC 3.1.1.17). Catalysed by gluconolactonase: CLDAP_05480, CLDAP_31630.
* L-Ribulose 5-phosphate <=> D-Xylulose 5-phosphate (R05850, EC 5.1.3.4). Catalysed by L-ribulose-5-phosphate 4-epimerase: CLDAP_28240.
* 2-Dehydro-3-deoxy-D-xylonate <=> 2,5-Dioxopentanoate. 2-Dehydro-3-deoxy-D-xylonate <=> 2,5-Dioxopentanoate + H2O (R09186, EC 4.2.1.141). Catalysed by 2-dehydro-3-deoxy-D-arabinonate dehydratase: CLDAP_15110.
